Photosynthesis > calvin cycle > ribulose-1,5-bisphosphat carboxylase/oxygenase (RuBisCo) activity > RuBisCo assembly > assembly factor (BSD2)
Acer truncatum, MapMan bin assignment (PLAZA 5.0)

Identifier: 1.2.1.2.7
Parent bin: Photosynthesis > calvin cycle > ribulose-1,5-bisphosphat carboxylase/oxygenase (RuBisCo) activity > RuBisCo assembly

Genes assigned to this bin (2):
- Atru.BG.3.p
- Atru.chr7.1160
